Predicted complex ANLN-MUC16
Organism: Homo sapiens
Complex Portal accession: CPX-17372

Components:
1. MUC16 (Mucin-16, UniProt Q8WXI7)
2. ANLN (Anillin, UniProt Q9NQW6)

hu.MAP: huMAP3_05461.1
Evidence: machine learning method evidence used in automatic assertion (ECO:0008004)